Pathway: Carbapenem biosynthesis - Streptomyces deccanensis
KEGG pathway sdec00332
Organism: Streptomyces deccanensis (Prokaryotes > Bacteria > Actinomycetota > Streptomyces)
The steps and any description are KEGG's general ones. This genome's genes are matched to them by orthology.
Class: Metabolism > Biosynthesis of other secondary metabolites

## Reactions
* L-Glutamate => L-Glutamyl 5-phosphate. ATP + L-Glutamate <=> ADP + L-Glutamyl 5-phosphate (R00239, EC 2.7.2.11). Catalysed by glutamate 5-kinase: proB (L3078_15650).
* L-Glutamyl 5-phosphate => L-Glutamate 5-semialdehyde. L-Glutamate 5-semialdehyde + Orthophosphate + NADP+ <=> L-Glutamyl 5-phosphate + NADPH + H+ (R03313, EC 1.2.1.41). Catalysed by glutamate-5-semialdehyde dehydrogenase: L3078_15640.
